L-phenylalanine biosynthesis in Marinomonas rhizomae

Class: Amino-acid biosynthesis. Proteins placed by automatic annotation (unreviewed entries).

Sub-pathway: phenylpyruvate from prephenate
Step 1 of 1: prephenate dehydratase (EC 4.2.1.51). Genes: DFP80_10627 (A0A366J8W5)
  prephenate + H(+) = 3-phenylpyruvate + CO2 + H2O [RHEA:21648]
Step 1 of 1: prephenate dehydratase (EC 4.2.1.51); chorismate mutase (EC 5.4.99.5). Genes: DFP80_10456 (A0A366JB17)
  prephenate + H(+) = 3-phenylpyruvate + CO2 + H2O [RHEA:21648]
  chorismate = prephenate [RHEA:13897]
